Drug metabolism in Haemophilus haemolyticus HK386
Subsystem of AGORA2 Haemophilus haemolyticus HK386, a genome-scale metabolic model of Haemophilus haemolyticus HK386, version 2.01. It holds 5 reactions and 2 genes.
Reactions are grouped by the subsystem they have in other AGORA2 strains.

reaction | equation | compartment | EC | gene rule | PMID
CAP_NR: Chloramphenicol Microbiota nitroreduction | Chloramphenicol + H+ + NADPH ⇌ H2O + NADP+ + Nitrosochloramphenicol | cytoplasm | - | 1095742.3.1388.peg | -
CZP_NR: Clonazepam Microbiota nitroreduction | Clonazepam + 3 H+ + 3 NADPH ⇌ 7-Aminoclonazepam + 2 H2O + 3 NADP+ | cytoplasm | - | 1095742.3.1388.peg | -
FCSND: Cytosine Deaminase (5-Fluorocytosine) | 5-Fluorocytosine + H2O + H+ → 5-Fluorouracil + Ammonium | cytoplasm | - | 1095742.3.1032.peg | -
NZP_NR: Nitrazepam Microbiota nitroreduction | 3 H+ + 3 NADPH + Nitrazepam, Benzalin, Neozepam ⇌ 7-Amino Nitrozepam + 2 H2O + 3 NADP+ | cytoplasm | - | 1095742.3.1388.peg | -
THD2pp: NAD(P) transhydrogenase, periplasmatic | 2 H+ [periplasm] + NADH [cytoplasm] + NADP+ [cytoplasm] → 2 H+ [cytoplasm] + NAD+ [cytoplasm] + NADPH [cytoplasm] | several | 1.6.1.1 | - | -